Styrene degradation - Erythrobacter mangrovi
KEGG pathway emv00643
Organism: Erythrobacter mangrovi (Prokaryotes > Bacteria > Alphaproteobacteria > Erythrobacter)
Projected from a reference pathway through KEGG orthologs, so not all of it need apply to this organism.
Only part of this genome's gene assignments is listed here.
Class: Metabolism > Xenobiotics biodegradation and metabolism

## Reactions
4-Maleylacetoacetate <=> 4-Fumarylacetoacetate (R03181, EC 5.2.1.2). Catalysed by maleylacetoacetate isomerase: maiA (HQR01_14370).
4-Fumarylacetoacetate => Fumarate + Acetoacetate. Acetoacetate + Fumarate <=> 4-Fumarylacetoacetate + H2O (R01364, EC 3.7.1.2). Catalysed by fumarylacetoacetase: HQR01_04285; fumarylacetoacetate (FAA) hydrolase: HQR01_14365.
Acrylamide => Acrylic acid. Acrylic acid + Ammonia <=> Acrylamide + H2O (R05551, EC 3.5.1.4). Catalysed by amidase: HQR01_02055, HQR01_10630, HQR01_11370.
2-Phenylacetamide => Phenylacetic acid. 2-Phenylacetamide + H2O <=> Phenylacetic acid + Ammonia (R02540, EC 3.5.1.4). Catalysed by amidase: HQR01_02055, HQR01_10630, HQR01_11370.
Phenylacetonitrile => Phenylacetic acid. Phenylacetonitrile + 2 H2O <=> Phenylacetic acid + Ammonia (R07855, EC 3.5.5.1). Catalysed by nitrilase: HQR01_04175, HQR01_10800.
